Transport in Lactobacillus tucceti DSM 20183
Subsystem of EMBL GEMs Lactobacillus tucceti DSM 20183, a genome-scale metabolic model of Lactobacillus tucceti DSM 20183. It holds 74 reactions and 82 genes.
The model file names no subsystems; reactions are grouped by the subsystem or pathway that their identifiers have in BiGG, VMH, KEGG or MetaCyc, so a group may be only a fragment of its pathway.

reaction | equation | compartment | EC | gene rule | PMID
ABTt_1: L arabinitol transport via passive diffusion | L Arabinitol [extracellular space] <-> L Arabinitol [cytosol] | several | - | - | -
ABZtex: 4 aminobenzoate extracellular to cytosol | 4-Aminobenzoate [extracellular space] <-> 4-Aminobenzoate [cytosol] | several | - | - | -
AGMPTRCtpp: Agmatine/putrescine antiporter (periplasm) | Putrescine [cytosol] + Agmatine [periplasm] <-> Agmatine [cytosol] + Putrescine [periplasm] | several | - | - | -
ARBt2r: L-arabinose transport via proton symport | L-Arabinose [extracellular space] + H+ [extracellular space] <-> L-Arabinose [cytosol] + H+ [cytosol] | several | - | WP_057766712.1 | -
ASPt2r: L aspartate reversible transport via proton symport | L-Aspartate [extracellular space] + H+ [extracellular space] <-> L-Aspartate [cytosol] + H+ [cytosol] | several | - | WP_057766483.1 | -
BTDt_RR: R R  butanediol transport | R R 2 3 Butanediol [cytosol] <-> R R 2 3 Butanediol [extracellular space] | several | - | - | -
CA2abc1: Calcium efflux  via ABC system | ATP [cytosol] + Calcium [cytosol] + H2O [cytosol] -> ADP [cytosol] + H+ [cytosol] + Phosphate [cytosol] + Calcium [extracellular space] | several | 3.6.3, 3.6.3.8 | WP_057765882.1 | -
CD2abc1: Cadmium transport out via ABC system | ATP [cytosol] + Cadmium [cytosol] + H2O [cytosol] -> ADP [cytosol] + H+ [cytosol] + Phosphate [cytosol] + Cadmium [extracellular space] | several | 3.6.3.46 | WP_057766779.1 or WP_057767292.1 or WP_083480754.1 | -
CEL6abc: Oligo-cellulose (6) transport via ABC system | ATP [cytosol] + H2O [cytosol] + Cellulose (n=6 repeating units) [extracellular space] -> ADP [cytosol] + H+ [cytosol] + Phosphate [cytosol] + Cellulose (n=6 repeating units) [cytosol] | several | - | - | -
CHLabc: Choline transport via ABC system | ATP [cytosol] + H2O [cytosol] + Choline [extracellular space] -> ADP [cytosol] + Choline [cytosol] + H+ [cytosol] + Phosphate [cytosol] | several | - | (WP_057767126.1 and WP_083480803.1) or (WP_057764255.1 and WP_057764256.1 and WP_057764257.1 and WP_057764258.1) | -
CHOLSabc_1: Choline sulfate transport in via ABC system | ATP [cytosol] + H2O [cytosol] + Choline sulfate [extracellular space] -> ADP [cytosol] + H+ [cytosol] + Phosphate [cytosol] + Choline sulfate [cytosol] | several | - | WP_057764255.1 and WP_057764256.1 and WP_057764257.1 and WP_057764258.1 | -
COabc: Cobalt transport via ABC system | ATP [cytosol] + H2O [cytosol] + Co2+ [extracellular space] -> ADP [cytosol] + Co2+ [cytosol] + H+ [cytosol] + Phosphate [cytosol] | several | - | WP_057766310.1 and WP_057766311.1 and WP_057766313.1 | -
COAt | CoA [extracellular space] <-> CoA [cytosol] | several | - | - | -
CRNabc: L-carnitine transport via ABC system | ATP [cytosol] + H2O [cytosol] + L-Carnitine [extracellular space] -> ADP [cytosol] + L-Carnitine [cytosol] + H+ [cytosol] + Phosphate [cytosol] | several | - | (WP_057767126.1 and WP_083480803.1) or (WP_057764255.1 and WP_057764256.1 and WP_057764257.1 and WP_057764258.1) | -
Cut1: Copper export via ATPase | ATP [cytosol] + Cu2+ [cytosol] + H2O [cytosol] -> ADP [cytosol] + H+ [cytosol] + Phosphate [cytosol] + Cu2+ [extracellular space] | several | 3.6.3.4 | WP_057764995.1 or WP_057767334.1 | -
DALAt2r: D-alanine transport via proton symport | D-Alanine [extracellular space] + H+ [extracellular space] <-> D-Alanine [cytosol] + H+ [cytosol] | several | - | WP_057764262.1 or WP_057764422.1 or WP_057765865.1 | -
DDCAt2pp: Dodecanoate transport via proton symport | Dodecanoate (n-C12:0) [periplasm] + H+ [periplasm] -> Dodecanoate (n-C12:0) [cytosol] + H+ [cytosol] | several | - | - | -
DIPEPabc15: Dipeptide transport via ABC system  cgly | ATP [cytosol] + H2O [cytosol] + Cys-Gly [extracellular space] -> ADP [cytosol] + Cys-Gly [cytosol] + H+ [cytosol] + Phosphate [cytosol] | several | - | WP_057766717.1 and WP_057766719.1 and WP_057766721.1 and WP_057766723.1 | -
DSERt2: D-serine transport via proton symport | H+ [extracellular space] + D-Serine [extracellular space] <-> H+ [cytosol] + D-Serine [cytosol] | several | - | WP_057764262.1 or WP_057764422.1 or WP_057765865.1 | -
FE2abc: Iron (II) transport via ABC system | ATP [cytosol] + H2O [cytosol] + Fe2+ [extracellular space] -> ADP [cytosol] + Fe2+ [cytosol] + H+ [cytosol] + Phosphate [cytosol] | several | - | WP_057763789.1 or WP_057766609.1 | -
FE3abc: Iron (III) transport via ABC system | ATP [cytosol] + H2O [cytosol] + Fe3+ [extracellular space] -> ADP [cytosol] + Fe3+ [cytosol] + H+ [cytosol] + Phosphate [cytosol] | several | 3.6.3.30 | (WP_057763816.1 and WP_057763821.1 and WP_083480703.1) or (WP_057763821.1 and WP_057764968.1 and WP_083480703.1) | -
FOLt: Folate transport via proton simport | H+ [extracellular space] + Folate [extracellular space] <-> H+ [cytosol] + Folate [cytosol] | several | - | - | -
FORt2: Formate transport in via proton symport | Formate [extracellular space] + H+ [extracellular space] -> Formate [cytosol] + H+ [cytosol] | several | - | WP_057763882.1 | -
FRUpts: D-fructose transport via PEP:Pyr PTS | Phosphoenolpyruvate [cytosol] + D-Fructose [extracellular space] -> D-Fructose 1-phosphate [cytosol] + Pyruvate [cytosol] | several | - | WP_057764093.1 or (WP_057764093.1 and WP_057765007.1 and WP_057765009.1) | -
FUMt2r: Fumarate reversible transport via symport | Fumarate [extracellular space] + H+ [extracellular space] <-> Fumarate [cytosol] + H+ [cytosol] | several | - | WP_057765804.1 | -
GALTpts: Galactitol transport via PEP:Pyr PTS | Phosphoenolpyruvate [cytosol] + Galactitol [extracellular space] -> Galactitol 1-phosphate [cytosol] + Pyruvate [cytosol] | several | - | - | -
GAMpts: D-glucosamine transport via PEP:Pyr PTS | Phosphoenolpyruvate [cytosol] + D-Glucosamine [extracellular space] -> D-Glucosamine 6-phosphate [cytosol] + Pyruvate [cytosol] | several | - | WP_057765007.1 and WP_057765009.1 and WP_057765556.1 | -
GBBTNabc: Gamma butyrobetaine transport in via ABC system | ATP [cytosol] + H2O [cytosol] + Gamma-butyrobetaine [extracellular space] -> ADP [cytosol] + Gamma-butyrobetaine [cytosol] + H+ [cytosol] + Phosphate [cytosol] | several | - | WP_057764255.1 and WP_057764256.1 and WP_057764257.1 and WP_057764258.1 | -
GLCNt2ir: D gluconate transport via proton symport | H+ [extracellular space] + D Gluconate [extracellular space] -> H+ [cytosol] + D Gluconate [cytosol] | several | - | WP_057765806.1 | -
GLCNt2r: D-gluconate transport via proton symport, reversible | D-Gluconate [extracellular space] + H+ [extracellular space] <-> D-Gluconate [cytosol] + H+ [cytosol] | several | - | WP_057765806.1 or WP_083480789.1 | -
GLNabc: L-glutamine transport via ABC system | ATP [cytosol] + H2O [cytosol] + L-Glutamine [extracellular space] -> ADP [cytosol] + L-Glutamine [cytosol] + H+ [cytosol] + Phosphate [cytosol] | several | 3.6.3.21 | (WP_057764479.1 and WP_057764481.1 and WP_057764483.1) or (WP_057764470.1 and WP_057764472.1 and WP_057764475.1 and WP_057764477.1) or (WP_057766733.1 and WP_057766735.1 and WP_057766738.1 and WP_057766740.1) | -
GLUCAN2abc: Glucan transport via ATP transporter | ATP [cytosol] + H2O [cytosol] + Beta-1,3/1,4-glucan (Barley, n=6, Glc beta1->3,4 Glc) [extracellular space] -> ADP [cytosol] + H+ [cytosol] + Phosphate [cytosol] + Beta-1,3/1,4-glucan (Barley, n=6, Glc beta1->3,4 Glc) [cytosol] | several | - | - | -
GLUCANabc: Glucan transport via ATP transporter | ATP [cytosol] + H2O [cytosol] + Beta-1,3/1,4-glucan (Barley, n=4, Glc beta1->3,4 Glc) [extracellular space] -> ADP [cytosol] + H+ [cytosol] + Phosphate [cytosol] + Beta-1,3/1,4-glucan (Barley, n=4, Glc beta1->3,4 Glc) [cytosol] | several | - | - | -
GLUt2r: L glutamate transport via proton symport  reversible | L-Glutamate [extracellular space] + H+ [extracellular space] <-> L-Glutamate [cytosol] + H+ [cytosol] | several | - | WP_057766483.1 | -
GLUt4: Na+/glutamate symport | L-Glutamate [extracellular space] + Sodium [extracellular space] -> L-Glutamate [cytosol] + Sodium [cytosol] | several | - | WP_057764344.1 or WP_057766483.1 | -
GLYBabc: Glycine betaine transport via ABC system | ATP [cytosol] + H2O [cytosol] + Glycine betaine [extracellular space] -> ADP [cytosol] + Glycine betaine [cytosol] + H+ [cytosol] + Phosphate [cytosol] | several | - | (WP_057767126.1 and WP_083480803.1) or (WP_057764896.1 and WP_057764898.1 and WP_057764900.1) or (WP_057764255.1 and WP_057764256.1 and WP_057764257.1 and WP_057764258.1) | -
GLYBt2r: Glycine betaine transport via proton symport, reversible | Glycine betaine [extracellular space] + H+ [extracellular space] <-> Glycine betaine [cytosol] + H+ [cytosol] | several | - | - | -
GLYC3Pt6: Glycerol-3-phosphate : phosphate antiporter | Phosphate [cytosol] + Glycerol 3-phosphate [extracellular space] -> Glycerol 3-phosphate [cytosol] + Phosphate [extracellular space] | several | - | WP_057765539.1 | -
GLYCt1: Glycerol transport via uniport (facilitated diffusion) | Glycerol [extracellular space] -> Glycerol [cytosol] | several | - | WP_057765778.1 | -
HDCAt2pp: Hexadecanoate transport via proton symport | H+ [periplasm] + Hexadecanoate (n-C16:0) [periplasm] -> H+ [cytosol] + Hexadecanoate (n-C16:0) [cytosol] | several | - | WP_057764080.1 | -
HPACt2r: Ydroxyphenylacetate transport in via proton symporter | H+ [extracellular space] + 4-Hydroxyphenylacetate [extracellular space] <-> H+ [cytosol] + 4-Hydroxyphenylacetate [cytosol] | several | - | - | -
ILEt2r: L isoleucine reversible transport via proton symport | H+ [extracellular space] + L-Isoleucine [extracellular space] <-> H+ [cytosol] + L-Isoleucine [cytosol] | several | - | WP_057764460.1 | -
INSTt2: Inositol transport in via proton symport | H+ [extracellular space] + Myo-Inositol [extracellular space] <-> H+ [cytosol] + Myo-Inositol [cytosol] | several | - | WP_057765513.1 or WP_057765999.1 | -
LEUt2r: L leucine reversible transport via proton symport | H+ [extracellular space] + L-Leucine [extracellular space] <-> H+ [cytosol] + L-Leucine [cytosol] | several | - | WP_057764460.1 | -
LMN2abc: Laminoribiose transport via ABC-transporter | ATP [cytosol] + H2O [cytosol] + Laminaribiose [extracellular space] -> ADP [cytosol] + H+ [cytosol] + Phosphate [cytosol] + Laminaribiose [cytosol] | several | - | - | -
MALt2r: L malate reversible transport via proton symport | H+ [extracellular space] + L-Malate [extracellular space] <-> H+ [cytosol] + L-Malate [cytosol] | several | - | WP_057765804.1 | -
MALTabc: Maltose transport via ABC system | ATP [cytosol] + H2O [cytosol] + Maltose [extracellular space] -> ADP [cytosol] + H+ [cytosol] + Maltose [cytosol] + Phosphate [cytosol] | several | 3.6.3.19 | - | -
MANpts: D-mannose transport via PEP:Pyr PTS | Phosphoenolpyruvate [cytosol] + D-Mannose [extracellular space] -> D-Mannose 6-phosphate [cytosol] + Pyruvate [cytosol] | several | - | WP_057764134.1 or (WP_057764134.1 and WP_057765007.1 and WP_057765009.1) | -
METabc: L-methionine transport via ABC system | ATP [cytosol] + H2O [cytosol] + L-Methionine [extracellular space] -> ADP [cytosol] + H+ [cytosol] + L-Methionine [cytosol] + Phosphate [cytosol] | several | - | WP_057766942.1 and WP_057766946.1 and WP_083480798.1 | -
MG2abc: Magnesium transport via ABC system | ATP [cytosol] + H2O [cytosol] + Magnesium [extracellular space] -> ADP [cytosol] + H+ [cytosol] + Magnesium [cytosol] + Phosphate [cytosol] | several | 3.6.3.2 | WP_057765402.1 | -
MGt5: Magnesium transport in/out via permease (no H+) | Magnesium [extracellular space] -> Magnesium [cytosol] | several | - | WP_057764956.1 | -
MNLpts: Mannitol transport via PEP:Pyr PTS | Phosphoenolpyruvate [cytosol] + D-Mannitol [extracellular space] -> D-Mannitol 1-phosphate [cytosol] + Pyruvate [cytosol] | several | - | WP_057765007.1 and WP_057765009.1 and WP_057766010.1 | -
MNt2: Manganese transport in via proton symport | H+ [extracellular space] + Mn2+ [extracellular space] -> H+ [cytosol] + Mn2+ [cytosol] | several | - | WP_057765827.1 | -
NAt3_2: Sodium proton antiporter (H:NA is 2) | Sodium [cytosol] + 2 H+ [extracellular space] -> 2 H+ [cytosol] + Sodium [extracellular space] | several | - | WP_057767346.1 | -
NO2t3: Nitrite transport out via proton antiport | Nitrite [cytosol] + H+ [extracellular space] -> H+ [cytosol] + Nitrite [extracellular space] | several | - | WP_057763827.1 | -
NO3t7: Nitrate transport in via nitrite antiport | Nitrite [cytosol] + Nitrate [extracellular space] -> Nitrate [cytosol] + Nitrite [extracellular space] | several | - | WP_057763827.1 | -
OCDCAt2pp: Octadecanoate transport via proton symport | H+ [periplasm] + Octadecanoate (n-C18:0) [periplasm] -> H+ [cytosol] + Octadecanoate (n-C18:0) [cytosol] | several | - | - | -
OCDCEAt2pp: Octadecenoate transport via proton symport | H+ [periplasm] + Octadecenoate (n-C18:1) [periplasm] -> H+ [cytosol] + Octadecenoate (n-C18:1) [cytosol] | several | - | - | -
PHEt2r: L phenylalanine reversible transport via proton symport | H+ [extracellular space] + L-Phenylalanine [extracellular space] <-> H+ [cytosol] + L-Phenylalanine [cytosol] | several | - | - | -
PIabc: Phosphate transport via ABC system | ATP [cytosol] + H2O [cytosol] + Phosphate [extracellular space] -> ADP [cytosol] + H+ [cytosol] + 2 Phosphate [cytosol] | several | 3.6.3.27 | WP_057767058.1 or (WP_057765879.1 and WP_057767054.1 and WP_057767058.1 and WP_083480801.1) | -
PROabc: L-proline transport via ABC system | ATP [cytosol] + H2O [cytosol] + L-Proline [extracellular space] -> ADP [cytosol] + H+ [cytosol] + Phosphate [cytosol] + L-Proline [cytosol] | several | - | (WP_057767126.1 and WP_083480803.1) or (WP_057764255.1 and WP_057764256.1 and WP_057764257.1 and WP_057764258.1) | -
RIBabc: D-ribose transport via ABC system | ATP [cytosol] + H2O [cytosol] + D-Ribose [extracellular space] -> ADP [cytosol] + H+ [cytosol] + Phosphate [cytosol] + D-Ribose [cytosol] | several | 3.6.3.17 | WP_057764198.1 and WP_057764634.1 | -
RIBFLVt2: Riboflavin transport in via proton symport | H+ [extracellular space] + Riboflavin [extracellular space] -> H+ [cytosol] + Riboflavin [cytosol] | several | - | WP_057764146.1 | -
SERt2r: L serine reversible transport via proton symport | H+ [extracellular space] + L-Serine [extracellular space] <-> H+ [cytosol] + L-Serine [cytosol] | several | - | WP_057764262.1 or WP_057764422.1 or WP_057765865.1 | -
SPMDabc: Spermidine transport via ABC system | ATP [cytosol] + H2O [cytosol] + Spermidine [extracellular space] -> ADP [cytosol] + H+ [cytosol] + Phosphate [cytosol] + Spermidine [cytosol] | several | 3.6.3.31 | - | -
St: Sulfur diffusion | Sulfur [extracellular space] <-> Sulfur [cytosol] | several | - | none (spontaneous) | -
TAURabc: Taurine transport via ABC system | ATP [cytosol] + H2O [cytosol] + Taurine [extracellular space] -> ADP [cytosol] + H+ [cytosol] + Phosphate [cytosol] + Taurine [cytosol] | several | 3.6.3.36 | WP_057767471.1 and WP_057767473.1 and WP_057767475.1 | -
TRPt2r: L tryptophan reversible transport via proton symport | H+ [extracellular space] + L-Tryptophan [extracellular space] <-> H+ [cytosol] + L-Tryptophan [cytosol] | several | - | - | -
TTDCAt2pp: Tetradecanoate transport via proton symport | H+ [periplasm] + Tetradecanoate (n-C14:0) [periplasm] -> H+ [cytosol] + Tetradecanoate (n-C14:0) [cytosol] | several | - | - | -
URAt2: Uracil transport in via proton symport | H+ [extracellular space] + Uracil [extracellular space] -> H+ [cytosol] + Uracil [cytosol] | several | - | WP_083480727.1 | -
URATEt_1: Urate permease | H+ [extracellular space] + Urate [extracellular space] <-> H+ [cytosol] + Urate [cytosol] | several | - | WP_057764062.1 or WP_057764281.1 | -
VALt2r: L valine reversible transport via proton symport | H+ [extracellular space] + L-Valine [extracellular space] <-> H+ [cytosol] + L-Valine [cytosol] | several | - | WP_057764460.1 | -
XANt2: Xanthine transport in via proton symport | H+ [extracellular space] + Xanthine [extracellular space] -> H+ [cytosol] + Xanthine [cytosol] | several | - | WP_057764062.1 or WP_057764281.1 | -
ZNabc: Zinc transport via ABC system | ATP [cytosol] + H2O [cytosol] + Zinc [extracellular space] -> ADP [cytosol] + H+ [cytosol] + Phosphate [cytosol] + Zinc [cytosol] | several | 3.6.3.5 | - | -